Cysteine biosynthesis I

Organism: Erythranthe guttata
Source: Plant Reactome R-MGU-1119331; GO: L-cysteine biosynthetic process (GO:0019344)

Inferred computationally, by protein orthology, from the curated rice pathway; names of forms and residue numbers follow that pathway's proteins.

Part of: Amino acid biosynthesis

Steps in order:

1. Serine O-acetyltransferase
Reaction: L-Ser + Ac-CoA → OAcSer + CoA-SH
Compartment: cytosol
Catalyst: Homologues of serine acetyltransferase protein (LOC_OS01G52260.1), L-serine O-acetyltransferase activity (EC 2.3.1.30)
Where:
  L-Ser = L-serine zwitterion
  Ac-CoA = acetyl-CoA(4-)
  OAcSer = O-acetyl-L-serine
  CoA-SH = coenzyme A(4-)
  Homologues of serine acetyltransferase protein (LOC_OS01G52260.1) = any of Migut.J00592.1, Migut.H01771.1, Migut.K00586.1, Migut.M01431.1, Migut.M01667.1
Leads to: step 2

2. Cysteine synthase
Reaction: OAcSer + H2S → L-Cys + CH3COO-
Compartment: cytosol
Catalyst: Homologues of cysteine synthase (LOC_OS03G53650.1), cysteine synthase activity (EC 2.5.1.47)
Where:
  H2S = hydrosulfide
  L-Cys = L-cysteine zwitterion
  CH3COO- = acetic acid
  Homologues of cysteine synthase (LOC_OS03G53650.1) = any of Migut.N03058.1, Migut.G01160.1, Migut.G00340.1

Participating genes (8): Migut.G00340.1, Migut.G01160.1, Migut.H01771.1, Migut.J00592.1, Migut.K00586.1, Migut.M01431.1, Migut.M01667.1, Migut.N03058.1